Nicotinate and nicotinamide metabolism - Electrophorus electricus (electric eel)
KEGG pathway eee00760
Organism: Electrophorus electricus (electric eel) (Eukaryotes > Animals > Fishes > Gymnotiformes)
Genes are placed on KEGG's reference pathway by orthology. The organism may not use every step.
Class: Metabolism > Metabolism of cofactors and vitamins

NAD biosynthesis, aspartate => quinolinate => NAD (module M00115, partly present):
1. L-Aspartate => Iminoaspartate. L-Aspartate + NAD+ <=> Iminoaspartate + NADH + H+ (R07410, EC 1.4.1.21). Catalysed by aspartate dehydrogenase: aspdh (113589868). Alternatively: L-Aspartate + NADP+ <=> Iminoaspartate + NADPH + H+ (R07407, EC 1.4.1.21). Catalysed by aspartate dehydrogenase: aspdh.
2. Iminoaspartate => Quinolinate. Reaction R04292. No gene is listed for this step.
3. Quinolinate => Nicotinate D-ribonucleotide. Reaction R03348. No gene is listed for this step.
4. Nicotinate D-ribonucleotide <=> Deamino-NAD+. ATP + Nicotinate D-ribonucleotide <=> Diphosphate + Deamino-NAD+ (R03005, EC 2.7.7.1, 2.7.7.18). Catalysed by nicotinamide mononucleotide adenylyltransferase: nmnat2 (113578233), nmnat1 (113581275).
5. Deamino-NAD+ => NAD+. ATP + Deamino-NAD+ + L-Glutamine + H2O <=> AMP + Diphosphate + NAD+ + L-Glutamate (R00257, EC 6.3.5.1). Catalysed by NAD+ synthase (glutamine-hydrolysing): nadsyn1 (113579216).

Further reactions:
Nicotinate D-ribonucleotide <=> Nicotinate. Nicotinate D-ribonucleotide + Diphosphate + ADP + Orthophosphate <=> Nicotinate + 5-Phospho-alpha-D-ribose 1-diphosphate + ATP + H2O + H+ (R01724, EC 6.3.4.21). Catalysed by nicotinate phosphoribosyltransferase: naprt (113571144).
Nicotinate D-ribonucleotide => Nicotinate D-ribonucleoside. Nicotinate D-ribonucleotide + H2O <=> Nicotinate D-ribonucleoside + Orthophosphate (R03346, EC 3.1.3.5). Catalysed by 5'-nucleotidase: nt5c1bb (113573486), nt5m (113574287), nt5c1aa (113575057), nt5c2l1 (113575168), nt5c1ba (113576273), nt5c2b (113577172), nt5c1ab (113583319), nt5c2a (113585463), 113588523; 5'-nucleotidase: nt5e (113587401).
Nicotinate D-ribonucleoside <=> Nicotinate. Nicotinate D-ribonucleoside + Orthophosphate <=> Nicotinate + alpha-D-Ribose 1-phosphate + H+ (R02295, EC 2.4.2.1). Catalysed by purine-nucleoside phosphorylase: pnp4b (113572754), pnp6 (113573583), pnp4a (113578938), pnp5a (113585144), pnp5b (113591456).
Nicotinate D-ribonucleoside => Nicotinate D-ribonucleotide. Nicotinate D-ribonucleotide + ADP <=> Nicotinate D-ribonucleoside + ATP (R03347, EC 2.7.1.173). Catalysed by nicotinamide/nicotinate riboside kinase: nmrk1 (113576796), mibp (113577816), mibp2 (113585363), nmrk2 (113585966).
Deamino-NAD+ => Nicotinate D-ribonucleotide. Deamino-NAD+ + H2O <=> AMP + Nicotinate D-ribonucleotide (R03004, EC 3.6.1.22, 3.6.1.9). Catalysed by ectonucleotide pyrophosphatase/phosphodiesterase family member 1/3: enpp1 (113571927), 113589069; NAD+ diphosphatase: nudt12 (113571066), nudt13 (113587486).
NAD+ => Nicotinamide. NAD+ + H2O <=> Nicotinamide + ADP-ribose (R00102, EC 3.2.2.6). Catalysed by ADP-ribosyl cyclase 1: 113582404, 113582405; NAD(+) hydrolase SARM1: sarm1 (113589408).
Nicotinamide => 1-Methylnicotinamide. S-Adenosyl-L-methionine + Nicotinamide + H+ <=> S-Adenosyl-L-homocysteine + 1-Methylnicotinamide (R01269, EC 2.1.1.1). Catalysed by nicotinamide N-methyltransferase: 113590733.
1-Methylnicotinamide => N1-Methyl-4-pyridone-5-carboxamide. 1-Methylnicotinamide + Oxygen + H2O <=> N1-Methyl-4-pyridone-5-carboxamide + Hydrogen peroxide + H+ (R04085, EC 1.2.3.1). Catalysed by aldehyde oxidase: aox6 (113585478).
1-Methylnicotinamide => N1-Methyl-2-pyridone-5-carboxamide. 1-Methylnicotinamide + Oxygen + H2O <=> N1-Methyl-2-pyridone-5-carboxamide + Hydrogen peroxide + H+ (R08408, EC 1.2.3.1). Catalysed by aldehyde oxidase: aox6.
NAD+ => Nicotinamide D-ribonucleotide. NAD+ + H2O <=> AMP + Nicotinamide D-ribonucleotide (R00103, EC 3.6.1.22, 3.6.1.9). Catalysed by ectonucleotide pyrophosphatase/phosphodiesterase family member 1/3: enpp1, 113589069; NAD+ diphosphatase: nudt12, nudt13.
Nicotinamide D-ribonucleotide <=> NAD+. ATP + Nicotinamide D-ribonucleotide <=> Diphosphate + NAD+ (R00137, EC 2.7.7.1, 2.7.7.18). Catalysed by nicotinamide mononucleotide adenylyltransferase: nmnat2, nmnat1.
NAD+ => NADP+. ATP + NAD+ <=> ADP + NADP+ (R00104, EC 2.7.1.23). Catalysed by NAD+ kinase: nadk2 (113574164), nadka (113580440), nadkb (113584139).
NADP+ => Nicotinamide. NADP+ + Nicotinate <=> Nicotinamide + Nicotinic acid adenine dinucleotide phosphate (R00119, EC 2.4.99.20). Catalysed by ADP-ribosyl cyclase 1: 113582404, 113582405.
NAD+ => Nicotinamide. NAD+ + Histone N6-acetyl-L-lysine + H2O <=> Nicotinamide + Histone-L-lysine + O-Acetyl-ADP-ribose + H+ (R10633, EC 2.3.1.286). Catalysed by NAD-dependent protein deacetylase sirtuin 1: sirt1 (113567518); NAD-dependent protein deacetylase sirtuin 2: sirt2 (113584652); NAD-dependent protein deacetylase sirtuin 3: sirt3 (113578364), si:dkey-103i16.6 (113589963); NAD-dependent protein deacetylase/lipoamidase sirtuin 4: sirt4 (113575974); NAD-dependent protein deacetylase sirtuin 5: 113582991, sirt5 (113588649); NAD-dependent protein deacetylase sirtuin 6: sirt6 (113591059); NAD-dependent protein deacetylase sirtuin 7: sirt7 (113577770).
NAD+ => Nicotinamide. NAD+ + Protein N6-acetyl-L-lysine + H2O <=> Nicotinamide + Protein lysine + O-Acetyl-ADP-ribose + H+ (R10634, EC 2.3.1.286). Catalysed by NAD-dependent protein deacetylase sirtuin 1: sirt1; NAD-dependent protein deacetylase sirtuin 2: sirt2; NAD-dependent protein deacetylase sirtuin 3: sirt3, si:dkey-103i16.6; NAD-dependent protein deacetylase/lipoamidase sirtuin 4: sirt4; NAD-dependent protein deacetylase sirtuin 5: 113582991, sirt5; NAD-dependent protein deacetylase sirtuin 6: sirt6; NAD-dependent protein deacetylase sirtuin 7: sirt7.
NAD+ <=> NADP+. NADPH + NAD+ + H+ <=> NADP+ + NADH + H+ (R13176, EC 7.1.1.1). Catalysed by proton-translocating NAD(P)+ transhydrogenase: nnt (113570795), nnt2 (113585355).
Nicotinamide D-ribonucleotide <=> Nicotinamide. Nicotinamide D-ribonucleotide + Diphosphate <=> Nicotinamide + 5-Phospho-alpha-D-ribose 1-diphosphate (R01271, EC 2.4.2.12). Catalysed by nicotinamide phosphoribosyltransferase: nampt1 (113575803), nampt2 (113587333).
Nicotinamide D-ribonucleotide => Nicotinamide-beta-riboside. Nicotinamide D-ribonucleotide + H2O <=> Nicotinamide-beta-riboside + Orthophosphate (R02323, EC 3.1.3.5). Catalysed by 5'-nucleotidase: nt5c1bb, nt5m, nt5c1aa, nt5c2l1, nt5c1ba, nt5c2b, nt5c1ab, nt5c2a, 113588523; 5'-nucleotidase: nt5e.
Nicotinamide-beta-riboside <=> Nicotinamide. Nicotinamide-beta-riboside + Orthophosphate <=> Nicotinamide + alpha-D-Ribose 1-phosphate (R02294, EC 2.4.2.1). Catalysed by purine-nucleoside phosphorylase: pnp4b, pnp6, pnp4a, pnp5a, pnp5b.
Nicotinamide-beta-riboside => Nicotinamide D-ribonucleotide. ATP + Nicotinamide-beta-riboside <=> ADP + Nicotinamide D-ribonucleotide (R02324, EC 2.7.1.22). Catalysed by nicotinamide/nicotinate riboside kinase: nmrk1, mibp, mibp2, nmrk2.

Compounds on the reference map, across all species:
NAD+; NADP+; Pyruvate; Succinate; L-Aspartate; Glycerone phosphate; Fumarate; Nicotinamide; Propanoate; Succinate semialdehyde; Nicotinate; 4-Aminobutanoate; Nicotinamide D-ribonucleotide; Nicotine; Deamino-NAD+; 2,3-Dimethylmaleate; 6-Hydroxynicotinate; (S)-6-Hydroxynicotine; 2,5-Dihydroxypyridine; Nicotinate D-ribonucleotide; 6-Hydroxypseudooxynicotine; Maleic acid; Maleamate; Methylitaconate; 1-Methylnicotinamide; 2-Methyleneglutarate; (R)-6-Hydroxynicotine; 2,6-Dihydroxypyridine; Nicotinamide-beta-riboside; 2,3,6-Trihydroxypyridine; (2R,3S)-2,3-Dimethylmalate; Quinolinate; 6-Oxo-1,4,5,6-tetrahydronicotinate; Nicotinurate; Iminoaspartate; Nicotinate D-ribonucleoside; N1-Methyl-2-pyridone-5-carboxamide; N1-Methyl-4-pyridone-5-carboxamide; 1-Methylpyrrolinium; 2,6-Dihydroxynicotinate; 2,6-Dihydroxypseudooxynicotine; 4-Methylaminobutyrate; 2,6-Dihydroxy-N-methylmyosmine; Blue pigment; 2-Formylglutarate; (R)-Nicotine; (S)-2-(Hydroxymethyl)glutarate; N-Formylmaleamic acid; 4-Oxo-1-(3-pyridyl)-1-butanone; 3-Succinoylpyridine; 6-Hydroxy-3-succinoylpyridine; Pseudooxynicotine; 3,3'-Bipyridine-2,2',5,5',6,6'-hexol; N-Methylmyosmine; 5-(6-Hydroxypyridin-3-yl)-1-methyl-3,4-dihydro-2H-pyrrol-1-ium

Related pathways:
Citrate cycle (TCA cycle); Alanine, aspartate and glutamate metabolism; Tryptophan metabolism; Pyruvate metabolism; C5-Branched dibasic acid metabolism
